Organism: Pedobacter kyungheensis. Proteins placed by automatic annotation (unreviewed entries).

Sub-pathway: pyridoxal 5'-phosphate from pyridoxine 5'-phosphate
Step 1 of 1: pyridoxal 5'-phosphate synthase (EC 1.4.3.5). Genes: pdxH (OC25_05090, A0A0C1FSV3)
  pyridoxine 5'-phosphate + O2 = pyridoxal 5'-phosphate + H2O2 [RHEA:15149]
  pyridoxamine 5'-phosphate + O2 + H2O = pyridoxal 5'-phosphate + H2O2 + NH4(+) [RHEA:15817]

Pathway: pyridoxal 5'-phosphate salvage (cofactor metabolism) in Pedobacter kyungheensis.
